Pathway: Pinene, camphor and geraniol degradation - Pantoea alhagi
KEGG pathway palh00907
Organism: Pantoea alhagi (Prokaryotes > Bacteria > Enterobacteria > Pantoea)
Projected from a reference pathway through KEGG orthologs, so not all of it need apply to this organism.
Class: Metabolism > Metabolism of terpenoids and polyketides

Reactions:
  Geraniol => Geranial. Geraniol + NADP+ <=> Geranial + NADPH + H+ (R03581, EC 1.1.1.183). Catalysed by alcohol/geraniol dehydrogenase (NADP+): B1H58_18890.
  7-Methyl-3-oxo-6-octenoyl-CoA => 5-Methylhex-4-enoyl-CoA. 7-Methyl-3-oxo-6-octenoyl-CoA + CoA <=> 5-Methylhex-4-enoyl-CoA + Acetyl-CoA (R08091, EC 2.3.1.16). Catalysed by acetyl-CoA acyltransferase: B1H58_08820, B1H58_13345.
  (2E)-5-Methylhexa-2,4-dienoyl-CoA => 3-Hydroxy-5-methylhex-4-enoyl-CoA. (2E)-5-Methylhexa-2,4-dienoyl-CoA + H2O <=> 3-Hydroxy-5-methylhex-4-enoyl-CoA (R08093, EC 4.2.1.17). Catalysed by 3-hydroxyacyl-CoA dehydrogenase / enoyl-CoA hydratase / 3-hydroxybutyryl-CoA epimerase: B1H58_13350; 3-hydroxyacyl-CoA dehydrogenase / enoyl-CoA hydratase / 3-hydroxybutyryl-CoA epimerase / enoyl-CoA isomerase: B1H58_08825.
  3-Hydroxy-5-methylhex-4-enoyl-CoA => 5-Methyl-3-oxo-4-hexenoyl-CoA. 3-Hydroxy-5-methylhex-4-enoyl-CoA + NAD+ <=> 5-Methyl-3-oxo-4-hexenoyl-CoA + NADH + H+ (R08094, EC 1.1.1.35). Catalysed by 3-hydroxyacyl-CoA dehydrogenase / enoyl-CoA hydratase / 3-hydroxybutyryl-CoA epimerase: B1H58_13350; 3-hydroxyacyl-CoA dehydrogenase / enoyl-CoA hydratase / 3-hydroxybutyryl-CoA epimerase / enoyl-CoA isomerase: B1H58_08825.
  5-Methyl-3-oxo-4-hexenoyl-CoA => 3-Methylcrotonyl-CoA. 5-Methyl-3-oxo-4-hexenoyl-CoA + CoA <=> 3-Methylcrotonyl-CoA + Acetyl-CoA (R08095, EC 2.3.1.16). Catalysed by acetyl-CoA acyltransferase: B1H58_08820, B1H58_13345.
  cis-2-Methyl-5-isopropylhexa-2,5-dienoyl-CoA => 3-Hydroxy-2,6-dimethyl-5-methylene-heptanoyl-CoA. cis-2-Methyl-5-isopropylhexa-2,5-dienoyl-CoA + H2O <=> 3-Hydroxy-2,6-dimethyl-5-methylene-heptanoyl-CoA (R06411, EC 4.2.1.17). Catalysed by 3-hydroxyacyl-CoA dehydrogenase / enoyl-CoA hydratase / 3-hydroxybutyryl-CoA epimerase: B1H58_13350; 3-hydroxyacyl-CoA dehydrogenase / enoyl-CoA hydratase / 3-hydroxybutyryl-CoA epimerase / enoyl-CoA isomerase: B1H58_08825.
  trans-2-Methyl-5-isopropylhexa-2,5-dienoyl-CoA => 3-Hydroxy-2,6-dimethyl-5-methylene-heptanoyl-CoA. trans-2-Methyl-5-isopropylhexa-2,5-dienoyl-CoA + H2O <=> 3-Hydroxy-2,6-dimethyl-5-methylene-heptanoyl-CoA (R06412, EC 4.2.1.17). Catalysed by 3-hydroxyacyl-CoA dehydrogenase / enoyl-CoA hydratase / 3-hydroxybutyryl-CoA epimerase: B1H58_13350; 3-hydroxyacyl-CoA dehydrogenase / enoyl-CoA hydratase / 3-hydroxybutyryl-CoA epimerase / enoyl-CoA isomerase: B1H58_08825.
  Nerol => cis-Citral. Nerol + NADP+ <=> cis-Citral + NADPH + H+ (R08083, EC 1.1.1.183). Catalysed by alcohol/geraniol dehydrogenase (NADP+): B1H58_18890.
